[2Fe-2S] iron-sulfur cluster biosynthesis

Organism: Streptococcus thermophilus CBC-S77
Source: Streptococcus_thermophilus_CBC_S77_PGDB PathoLogic 1.0 (computationally predicted pathway/genome database)

Identifier: PWY-7250
Synonyms: [Fe-S] cluster biosynthesis; [2Fe-2S] cluster biosynthesis
Pathway class: Enzyme Cofactor Biosynthesis
Evidence: computational

Reactions in order:
1. L-cysteine + an [L-cysteine desulfurase] => L-alanine + an S-sulfanyl-[L-cysteine desulfurase] (EC 2.8.1.7; RXN-15881)
   enzyme: Cysteine desulfurase IscS, encoded by iscS_1 (NDNNOAAD_00541), iscS_2 (NDNNOAAD_01114)
   enzyme: Cysteine desulfurase SufS, encoded by sufS (NDNNOAAD_00691)
2. an S-sulfanyl-[L-cysteine desulfurase] + a [disordered-form [Fe-S] cluster scaffold protein] => an S-sulfanyl-[cysteine desulfurase]-[disordered-form scaffold protein] complex (RXN-14381)
   no enzyme is linked to this step in the database
3. an S-sulfanyl-[cysteine desulfurase]-[disordered-form scaffold protein] complex => a [cysteine desulfurase]-S-sulfanyl-[disordered-form scaffold protein] complex (EC 2.8.1; RXN-14384)
   no enzyme is linked to this step in the database
4. L-cysteine + a [cysteine desulfurase]-S-sulfanyl-[disordered-form scaffold protein] complex => L-alanine + an S-sulfanyl-[cysteine desulfurase]-S-sulfanyl-[disordered-form scaffold protein] complex (EC 2.8.1.7; RXN-14385)
   enzyme: Cysteine desulfurase IscS, encoded by iscS_1 (NDNNOAAD_00541), iscS_2 (NDNNOAAD_01114)
   enzyme: Cysteine desulfurase SufS, encoded by sufS (NDNNOAAD_00691)
5. an S-sulfanyl-[cysteine desulfurase]-S-sulfanyl-[disordered-form scaffold protein] complex => a [cysteine desulfurase]-(S-sulfanyl)2-[disordered-form scaffold protein] complex (EC 2.8.1; RXN-14386)
   no enzyme is linked to this step in the database
6. a [cysteine desulfurase]-(S-sulfanyl)2-[disordered-form scaffold protein] complex + 2 Fe3+ => a [cysteine desulfurase]-[scaffold protein-(2Fe-2S)] complex (RXN-14387)
   no enzyme is linked to this step in the database
7. a [cysteine desulfurase]-[scaffold protein-(2Fe-2S)] complex + an [Fe-S cluster biosynthesis co-chaperone] => a [co-chaperone]-[scaffold protein-(2Fe-2S)] complex + an [L-cysteine desulfurase] (RXN-14388)
   no enzyme is linked to this step in the database
8. a [co-chaperone]-[scaffold protein-(2Fe-2S)] complex + an [Fe-S cluster biosynthesis chaperone]-ATP => a [chaperone-ATP]-[co-chaperone]-[scaffold protein-(2Fe-2S)] complex (RXN-14389)
   no enzyme is linked to this step in the database
9. a [chaperone-ATP]-[co-chaperone]-[scaffold protein-(2Fe-2S)] complex + an apo-iron-sulfur protein => a [chaperone-ADP]-[disordered-form scaffold protein] complex + an [Fe-S cluster biosynthesis co-chaperone] + an [2Fe-2S] cluster protein + phosphate (RXN-14390)
   no enzyme is linked to this step in the database
10. a [chaperone-ADP]-[disordered-form scaffold protein] complex + ATP => an [Fe-S cluster biosynthesis chaperone]-ATP + a [disordered-form [Fe-S] cluster scaffold protein] + ADP (EC 3.6.4; RXN-14391)
   no enzyme is linked to this step in the database

Genes (3): iscS_1, sufS, iscS_2
